TRNA-queuosine biosynthesis in Desulfosporosinus meridiei DSM 13257

Class: tRNA modification. Proteins placed by automatic annotation (unreviewed entries).

Member: tRNA-guanosine(34) preQ1 transglycosylase (EC 2.4.2.29). Genes: tgt (Desmer_0929, J7IV17)
  7-aminomethyl-7-carbaguanine + guanosine(34) in tRNA = 7-aminomethyl-7-carbaguanosine(34) in tRNA + guanine [RHEA:24104]
Member: S-adenosylmethionine:tRNA ribosyltransferase-isomerase (EC 2.4.99.17). Genes: queA (Desmer_0928, J7IMC7)
  7-aminomethyl-7-carbaguanosine(34) in tRNA + S-adenosyl-L-methionine = epoxyqueuosine(34) in tRNA + adenine + L-methionine + 2 H(+) [RHEA:32155]
Member: epoxyqueuosine reductase (EC 1.17.99.6). Genes: queH (Desmer_0511, J7IV24)
  epoxyqueuosine(34) in tRNA + AH2 = queuosine(34) in tRNA + A + H2O [RHEA:32159]
